# Phytohormone action > jasmonic acid > perception and signal transduction > receptor complex > component JAZ

Organism: Quercus lobata
Source: MapMan bin assignment (PLAZA 5.0)

Genes assigned to this bin (1):
- LOC115991631 (protein TIFY 10A-like)

Identifier: 11.7.2.1.2
Parent bin: Phytohormone action > jasmonic acid > perception and signal transduction > receptor complex
